Oxidative phosphorylation - Xenorhabdus griffiniae
KEGG pathway xgr00190
Organism: Xenorhabdus griffiniae (Prokaryotes > Bacteria > Enterobacteria > Xenorhabdus)
Projected from a reference pathway through KEGG orthologs, so not all of it need apply to this organism.
Only part of this genome's gene assignments is listed here.
Class: Metabolism > Energy metabolism

Reactions:
* Succinate + Quinone => Fumarate + Hydroquinone. Quinone + Succinate <=> Hydroquinone + Fumarate (R02164, EC 1.3.5.1). Catalysed by succinate dehydrogenase flavoprotein subunit: sdhA (QL128_13380); succinate dehydrogenase iron-sulfur subunit: QL128_13375; succinate dehydrogenase cytochrome b subunit: sdhC (QL128_13390); succinate dehydrogenase membrane anchor subunit: sdhD (QL128_13385); succinate dehydrogenase flavoprotein subunit: frdA (QL128_01920); succinate dehydrogenase iron-sulfur subunit: QL128_01915; succinate dehydrogenase subunit C: frdC (QL128_01910); succinate dehydrogenase subunit D: frdD (QL128_01905).
* Ubiquinone + NADH + H+ => Ubiquinol + NAD+. Ubiquinone + NADH + H+ + 4 H+ <=> Ubiquinol + NAD+ + 4 H+ (R11945, EC 7.1.1.2). Catalysed by NADH-quinone oxidoreductase subunit A: QL128_07120; NADH-quinone oxidoreductase subunit B: QL128_07125; NADH-quinone oxidoreductase subunit E: nuoE (QL128_07135); NADH-quinone oxidoreductase subunit F: nuoF (QL128_07140); NADH-quinone oxidoreductase subunit G: nuoG (QL128_07145); NADH-quinone oxidoreductase subunit H: nuoH (QL128_07150); NADH-quinone oxidoreductase subunit I: nuoI (QL128_07155); NADH-quinone oxidoreductase subunit J: nuoJ (QL128_07160); NADH-quinone oxidoreductase subunit K: nuoK (QL128_07165); NADH-quinone oxidoreductase subunit L: nuoL (QL128_07170); NADH-quinone oxidoreductase subunit M: nuoM (QL128_07175); NADH-quinone oxidoreductase subunit N: nuoN (QL128_07180); NADH-quinone oxidoreductase subunit C/D: nuoC (QL128_07130).

Other genes on the map:
* cydX (QL128_13340): cytochrome bd-I oxidase subunit CydX [K00424; EC 7.1.1.7]
* QL128_11290: cytochrome ubiquinol oxidase subunit I [K00425; EC 7.1.1.7]
* cydA (QL128_13350): cytochrome ubiquinol oxidase subunit I [K00425; EC 7.1.1.7]
* cydB (QL128_11295): cytochrome d ubiquinol oxidase subunit II [K00426; EC 7.1.1.7]
* cydB (QL128_13345): cytochrome d ubiquinol oxidase subunit II [K00426; EC 7.1.1.7]
* ppk1 (QL128_07960): polyphosphate kinase 1 [K00937; EC 2.7.4.1]
* ppa (QL128_19240): inorganic diphosphatase [K01507; EC 3.6.1.1]
* atpB (QL128_00120): F-type H+-transporting ATPase subunit a [K02108]
* atpF (QL128_00110): F-type H+-transporting ATPase subunit b [K02109]
* atpE (QL128_00115): F-type H+-transporting ATPase subunit c [K02110]
* atpA (QL128_00100): F0F1 ATP synthase subunit alpha [K02111; EC 7.1.2.2, 7.2.2.1]
* atpD (QL128_00090): F0F1 ATP synthase subunit beta [K02112; EC 7.1.2.2, 7.2.2.1]
* atpH (QL128_00105): F-type H+-transporting ATPase subunit delta [K02113]
* QL128_00085: F0F1 ATP synthase subunit epsilon [K02114]
* atpG (QL128_00095): F-type H+-transporting ATPase subunit gamma [K02115]
* cyoE (QL128_16940): heme o synthase [K02257; EC 2.5.1.141]
* cyoA (QL128_16920): cytochrome o ubiquinol oxidase subunit II [K02297; EC 7.1.1.3]
* cyoB (QL128_16925): cytochrome o ubiquinol oxidase subunit I [K02298; EC 7.1.1.3]
* QL128_07700: NAD(P)/FAD-dependent oxidoreductase [K03885; EC 1.6.5.9]

Modules complete in this genome:
* Fumarate reductase, prokaryotes (M00150)
* Cytochrome bd ubiquinol oxidase (M00153)
* NADH:quinone oxidoreductase, prokaryotes (M00144)
* Succinate dehydrogenase, prokaryotes (M00149)
* F-type ATPase, prokaryotes and chloroplasts (M00157)
